Tyrosine metabolism - Plesiomonas shigelloides
KEGG pathway pshi00350
Organism: Plesiomonas shigelloides (Prokaryotes > Bacteria > Enterobacteria > Plesiomonas)
Projected from a reference pathway through KEGG orthologs, so not all of it need apply to this organism.
Only part of this genome's gene assignments is listed here.
Class: Metabolism > Amino acid metabolism

## Reactions
L-Tyrosine <=> 3-(4-Hydroxyphenyl)pyruvate. L-Tyrosine + 2-Oxoglutarate <=> 3-(4-Hydroxyphenyl)pyruvate + L-Glutamate (R00734, EC 2.6.1.1, 2.6.1.9). Catalysed by aspartate aminotransferase: aspC_1 (SAMEA2665130_1248); histidinol-phosphate aminotransferase: hisC2 (SAMEA2665130_1986), hisC (SAMEA2665130_2140).
Succinate semialdehyde => Succinate. Succinate semialdehyde + NAD+ + H2O <=> Succinate + NADH + H+ (R00713, EC 1.2.1.16). Catalysed by succinate-semialdehyde dehydrogenase / glutarate-semialdehyde dehydrogenase: gabD (SAMEA2665130_0972).
Succinate semialdehyde => Succinate. Succinate semialdehyde + NADP+ + H2O <=> Succinate + NADPH + H+ (R00714, EC 1.2.1.16, 1.2.1.79). Catalysed by succinate-semialdehyde dehydrogenase / glutarate-semialdehyde dehydrogenase: gabD.
3,4-Dihydroxyphenylethyleneglycol <=> 3,4-Dihydroxymandelaldehyde. 3,4-Dihydroxyphenylethyleneglycol + NAD+ <=> 3,4-Dihydroxymandelaldehyde + NADH + H+ (R04880, EC 1.1.1.1). Catalysed by acetaldehyde dehydrogenase / alcohol dehydrogenase: adhE (SAMEA2665130_1056).
